L-isoleucine biosynthesis in Saccharomonospora viridis DSM 43017

Class: Amino-acid biosynthesis. Proteins placed by automatic annotation (unreviewed entries).

Sub-pathway: 2-oxobutanoate from L-threonine
Step 1 of 1: threonine ammonia-lyase (EC 4.3.1.19). Genes: ilvA (Svir_23350, C7MXR3), Svir_31840 (C7MYR8)
  L-threonine = 2-oxobutanoate + NH4(+) [RHEA:22108]

Sub-pathway: 2-oxobutanoate from pyruvate
Step 1 of 3: (R)-citramalate synthase (EC 2.3.3.21). Genes: Svir_08980 (C7MXE9)
  pyruvate + acetyl-CoA + H2O = (3R)-citramalate + CoA + H(+) [RHEA:19045]

Sub-pathway: L-isoleucine from 2-oxobutanoate
Step 1 of 4: acetolactate synthase (EC 2.2.1.6). Genes: Svir_08870 (C7MXD8), Svir_08880 (C7MXD9)
  2 pyruvate + H(+) = (2S)-2-acetolactate + CO2 [RHEA:25249]
Step 2 of 4: ketol-acid reductoisomerase (NADP(+)) (EC 1.1.1.86); ketol-acid reductoisomerase [NAD(P)(+)] (EC 1.1.1.383). Genes: ilvC (Svir_08890, C7MXE0)
  (2R)-2,3-dihydroxy-3-methylbutanoate + NADP(+) = (2S)-2-acetolactate + NADPH + H(+) [RHEA:22068]
  (2R,3R)-2,3-dihydroxy-3-methylpentanoate + NADP(+) = (S)-2-ethyl-2-hydroxy-3-oxobutanoate + NADPH + H(+) [RHEA:13493]
Step 3 of 4: dihydroxy-acid dehydratase (EC 4.2.1.9). Genes: ilvD (Svir_08850, C7MXD6)
  (2R)-2,3-dihydroxy-3-methylbutanoate = 3-methyl-2-oxobutanoate + H2O [RHEA:24809]
  (2R,3R)-2,3-dihydroxy-3-methylpentanoate = (S)-3-methyl-2-oxopentanoate + H2O [RHEA:27694]
Step 3 of 4: dihydroxy-acid dehydratase (EC 4.2.1.9). Genes: ilvD (Svir_08490, C7MXA0)
  (2R,3R)-2,3-dihydroxy-3-methylpentanoate = (S)-3-methyl-2-oxopentanoate + H2O [RHEA:27694]
  (2R)-2,3-dihydroxy-3-methylbutanoate = 3-methyl-2-oxobutanoate + H2O [RHEA:24809]
Step 4 of 4: branched-chain-amino-acid transaminase (EC 2.6.1.42). Genes: Svir_10560 (C7MYZ1)
  L-leucine + 2-oxoglutarate = 4-methyl-2-oxopentanoate + L-glutamate [RHEA:18321]
  L-valine + 2-oxoglutarate = 3-methyl-2-oxobutanoate + L-glutamate [RHEA:24813]
  L-isoleucine + 2-oxoglutarate = (S)-3-methyl-2-oxopentanoate + L-glutamate [RHEA:24801]
